Gluconeogenesis in Thermococcus siculi

Class: Carbohydrate biosynthesis. Proteins placed by automatic annotation (unreviewed entries).

Member: phosphoenolpyruvate carboxykinase (GTP) (EC 4.1.1.32). Genes: pckG (A3L11_05930, A0A2Z2MQ66)
  oxaloacetate + GTP = phosphoenolpyruvate + GDP + CO2 [RHEA:10388]
Member: fructose-bisphosphatase (EC 3.1.3.11); fructose-bisphosphate aldolase (EC 4.1.2.13). Genes: fbp (A3L11_01790, A0A2Z2MK72)
  beta-D-fructose 1,6-bisphosphate + H2O = beta-D-fructose 6-phosphate + phosphate [RHEA:11064]
  beta-D-fructose 1,6-bisphosphate = D-glyceraldehyde 3-phosphate + dihydroxyacetone phosphate [RHEA:14729]
Member: pyruvate, water dikinase (EC 2.7.9.2). Genes: A3L11_05355 (A0A2Z2MWY2)
  pyruvate + ATP + H2O = phosphoenolpyruvate + AMP + phosphate + 2 H(+) [RHEA:11364]
Member: triose-phosphate isomerase (EC 5.3.1.1). Genes: tpiA (A3L11_02520, A0A2Z2MIE8)
  D-glyceraldehyde 3-phosphate = dihydroxyacetone phosphate [RHEA:18585]
